Pantothenate and CoA biosynthesis - Pelagerythrobacter marinus
KEGG pathway pmas00770
Organism: Pelagerythrobacter marinus (Prokaryotes > Bacteria > Alphaproteobacteria > Pelagerythrobacter)
Genes are placed on KEGG's reference pathway by orthology. The organism may not use every step.
Only part of this genome's gene assignments is listed here.
Class: Metabolism > Metabolism of cofactors and vitamins

## Coenzyme A biosynthesis, pantothenate => CoA (module M00120, complete in this genome)
1. Pantothenate => D-4'-Phosphopantothenate. ATP + Pantothenate <=> ADP + D-4'-Phosphopantothenate (R03018, EC 2.7.1.33). Catalysed by type III pantothenate kinase: NCF86_08010.
2. D-4'-Phosphopantothenate => (R)-4'-Phosphopantothenoyl-L-cysteine. CTP + D-4'-Phosphopantothenate + L-Cysteine <=> CMP + Diphosphate + (R)-4'-Phosphopantothenoyl-L-cysteine (R04231, EC 6.3.2.5). Catalysed by phosphopantothenoylcysteine decarboxylase / phosphopantothenate---cysteine ligase: coaBC (NCF86_15045).
3. (R)-4'-Phosphopantothenoyl-L-cysteine => Pantetheine 4'-phosphate. (R)-4'-Phosphopantothenoyl-L-cysteine <=> Pantetheine 4'-phosphate + CO2 (R03269, EC 4.1.1.36). Catalysed by phosphopantothenoylcysteine decarboxylase / phosphopantothenate---cysteine ligase: coaBC.
4. Pantetheine 4'-phosphate <=> Dephospho-CoA. ATP + Pantetheine 4'-phosphate <=> Diphosphate + Dephospho-CoA (R03035, EC 2.7.7.3). Catalysed by pantetheine-phosphate adenylyltransferase: coaD (NCF86_05005).
5. Dephospho-CoA => CoA. ATP + Dephospho-CoA <=> ADP + CoA (R00130, EC 2.7.1.24). Catalysed by dephospho-CoA kinase: coaE (NCF86_12930).

## Pantothenate biosynthesis, valine/L-aspartate => pantothenate (module M00119, partly present)
1. L-Valine <=> 3-Methyl-2-oxobutanoic acid. L-Valine + 2-Oxoglutarate <=> 3-Methyl-2-oxobutanoic acid + L-Glutamate (R01214, EC 2.6.1.42). Catalysed by branched-chain amino acid aminotransferase: NCF86_02885.
2. 3-Methyl-2-oxobutanoic acid => 2-Dehydropantoate. 5,10-Methylenetetrahydrofolate + 3-Methyl-2-oxobutanoic acid + H2O <=> Tetrahydrofolate + 2-Dehydropantoate (R01226, EC 2.1.2.11). Catalysed by 3-methyl-2-oxobutanoate hydroxymethyltransferase: panB (NCF86_06050).
3. 2-Dehydropantoate <=> (R)-Pantoate. Reaction R02472.
4. New starting compound: L-Aspartate => beta-Alanine. Reaction R00489.
5. (R)-Pantoate + beta-Alanine => Pantothenate. ATP + (R)-Pantoate + beta-Alanine <=> AMP + Diphosphate + Pantothenate (R02473, EC 6.3.2.1). Catalysed by pantoate--beta-alanine ligase: panC (NCF86_12285).

## Further reactions
Pantetheine 4'-phosphate <=> Dephospho-CoA. Dephospho-CoA + H2O <=> Pantetheine 4'-phosphate + AMP (R03036, EC 3.6.1.9). Catalysed by nucleoside triphosphate diphosphatase: mazG (NCF86_05700).
CoA + Apo-[acyl-carrier protein] => Acyl-carrier protein + Adenosine 3',5'-bisphosphate. CoA + Apo-[acyl-carrier protein] <=> Adenosine 3',5'-bisphosphate + Acyl-carrier protein (R01625, EC 2.7.8.7). Catalysed by holo-[acyl-carrier protein] synthase: acpS (NCF86_08475).
Pyruvate => (S)-2-Acetolactate. (S)-2-Acetolactate + CO2 <=> 2 Pyruvate (R00226, EC 2.2.1.6). Catalysed by acetolactate synthase I/II/III large subunit: NCF86_04485, ilvB (NCF86_04960), NCF86_11675, NCF86_16595; acetolactate synthase I/III small subunit: ilvN (NCF86_04955).
(S)-2-Acetolactate => (R)-2,3-Dihydroxy-3-methylbutanoate. (R)-2,3-Dihydroxy-3-methylbutanoate + NADP+ <=> (S)-2-Acetolactate + NADPH + H+ (R04439, EC 1.1.1.86). Catalysed by ketol-acid reductoisomerase: ilvC (NCF86_04950).
(R)-2,3-Dihydroxy-3-methylbutanoate => 3-Methyl-2-oxobutanoic acid. (R)-2,3-Dihydroxy-3-methylbutanoate <=> 3-Methyl-2-oxobutanoic acid + H2O (R04441, EC 4.2.1.9). Catalysed by dihydroxy-acid dehydratase: ilvD (NCF86_08290).
Pantetheine => Pantetheine 4'-phosphate. ATP + Pantetheine <=> ADP + Pantetheine 4'-phosphate (R02971, EC 2.7.1.33). Catalysed by type III pantothenate kinase: NCF86_08010.
N-((R)-Pantothenoyl)-L-cysteine => (R)-4'-Phosphopantothenoyl-L-cysteine. ATP + N-((R)-Pantothenoyl)-L-cysteine <=> ADP + (R)-4'-Phosphopantothenoyl-L-cysteine (R04391, EC 2.7.1.33). Catalysed by type III pantothenate kinase: NCF86_08010.

## Modules complete in this genome
Valine/isoleucine biosynthesis, pyruvate => valine / 2-oxobutanoate => isoleucine (M00019)
Coenzyme A biosynthesis, pantothenate => CoA (M00120)
